Pathway: Folate biosynthesis - Peptoniphilus sp. ING2-D1G
KEGG pathway ped00790
Organism: Peptoniphilus sp. ING2-D1G (Prokaryotes > Bacteria > other Bacillota > Peptoniphilus)
Projected from a reference pathway through KEGG orthologs, so not all of it need apply to this organism.
Class: Metabolism > Metabolism of cofactors and vitamins

Reactions
* 7,8-Dihydroneopterin 3'-triphosphate => 7,8-Dihydroneopterin. 7,8-Dihydroneopterin 3'-triphosphate + 3 H2O <=> 7,8-Dihydroneopterin + 3 Orthophosphate (R04620, EC 3.1.3.1). Catalysed by alkaline phosphatase: ING2D1G_1560.
* Dihydropteroate => Dihydrofolate. ATP + Dihydropteroate + L-Glutamate <=> ADP + Orthophosphate + Dihydrofolate (R02237, EC 6.3.2.12, 6.3.2.17). Catalysed by dihydrofolate synthase / folylpolyglutamate synthase: ING2D1G_0069, ING2D1G_0836.
* GTP => 2,5-Diamino-6-(5-phospho-D-ribosylamino)pyrimidin-4(3H)-one. GTP + 4 H2O <=> Formate + 2,5-Diamino-6-(5-phospho-D-ribosylamino)pyrimidin-4(3H)-one + 2 Orthophosphate (R00425, EC 3.5.4.25). Catalysed by 3,4-dihydroxy 2-butanone 4-phosphate synthase / GTP cyclohydrolase II: ribBA (ING2D1G_0425).
* 4-(beta-D-Ribofuranosyl)aniline 5'-phosphate + 6-Hydroxymethyl-7,8-dihydropterin diphosphate => N-[(7,8-Dihydropterin-6-yl)methyl]-4-(beta-D-ribofuranosyl)aniline 5'-phosphate. 6-Hydroxymethyl-7,8-dihydropterin diphosphate + 4-(beta-D-Ribofuranosyl)aniline 5'-phosphate <=> N-[(7,8-Dihydropterin-6-yl)methyl]-4-(beta-D-ribofuranosyl)aniline 5'-phosphate + Diphosphate (R10339, EC 2.5.1.105). Catalysed by 7,8-dihydropterin-6-yl-methyl-4-(beta-D-ribofuranosyl)aminobenzene 5'-phosphate synthase: ING2D1G_0353.
* Tetrahydrofolate <=> THF-L-glutamate. ATP + Tetrahydrofolate + L-Glutamate <=> ADP + Orthophosphate + THF-L-glutamate (R00942, EC 6.3.2.17). Catalysed by dihydrofolate synthase / folylpolyglutamate synthase: ING2D1G_0069, ING2D1G_0836.
* THF-polyglutamate <=> THF-polyglutamate. ATP + THF-polyglutamate(n) + L-Glutamate <=> ADP + Orthophosphate + THF-polyglutamate(n+1) (R04241, EC 6.3.2.17). Catalysed by dihydrofolate synthase / folylpolyglutamate synthase: ING2D1G_0069, ING2D1G_0836.
